Pathway: Glycerolipid metabolism - Salisediminibacterium beveridgei
KEGG pathway bbev00561
Organism: Salisediminibacterium beveridgei (Prokaryotes > Bacteria > Bacilli > Salisediminibacterium)
The steps and any description are KEGG's general ones. This genome's genes are matched to them by orthology.
Class: Metabolism > Lipid metabolism

Reactions
* 1-Acyl-sn-glycerol 3-phosphate => Phosphatidate. Phosphatidate + CoA <=> 1-Acyl-sn-glycerol 3-phosphate + Acyl-CoA (R02241, EC 2.3.1.51). Catalysed by 1-acyl-sn-glycerol-3-phosphate acyltransferase: plsC-1 (BBEV_1426), plsC-2 (BBEV_2351).
* Glycerol => sn-Glycerol 3-phosphate. ATP + Glycerol <=> ADP + sn-Glycerol 3-phosphate (R00847, EC 2.7.1.30). Catalysed by glycerol kinase: glpK (BBEV_1036).
* Acyl phosphate + sn-Glycerol 3-phosphate => 1-Acyl-sn-glycerol 3-phosphate. Acyl phosphate + sn-Glycerol 3-phosphate <=> 1-Acyl-sn-glycerol 3-phosphate + Orthophosphate (R12241, EC 2.3.1.275). Catalysed by acyl phosphate:glycerol-3-phosphate acyltransferase: plsY (BBEV_1430).
* 1,2-Diacyl-sn-glycerol => Phosphatidate. ATP + 1,2-Diacyl-sn-glycerol <=> ADP + Phosphatidate (R02240, EC 2.7.1.107). Catalysed by diacylglycerol kinase (ATP): dagK-2 (BBEV_2578), bmrU (BBEV_1564).
* Diglucosyldiacylglycerol => Glycerophosphoglycoglycerolipid. Phosphatidylglycerol + Diglucosyldiacylglycerol <=> 1,2-Diacyl-sn-glycerol + Glycerophosphoglycoglycerolipid (R05081, EC 2.7.8.20). Catalysed by lipoteichoic acid synthase: BBEV_0094.
* Digalactosyl-diacylglycerol => 1,2-Diacyl-3-beta-D-galactosyl-sn-glycerol. Digalactosyl-diacylglycerol + H2O <=> 1,2-Diacyl-3-beta-D-galactosyl-sn-glycerol + D-Galactose (R04470, EC 3.2.1.22). Catalysed by alpha-galactosidase: agaR (BBEV_2908).
* alpha-Kojibiosyldiacylglycerol => Glycerophosphoglycoglycerolipid. Phosphatidylglycerol + alpha-Kojibiosyldiacylglycerol <=> 1,2-Diacyl-sn-glycerol + Glycerophosphoglycoglycerolipid (R10849, EC 2.7.8.20). Catalysed by lipoteichoic acid synthase: BBEV_0094.
* Glycerone => Glycerone phosphate. Phosphoenolpyruvate + Glycerone <=> Pyruvate + Glycerone phosphate (R01012, EC 2.7.1.121). Catalysed by phosphoenolpyruvate---glycerone phosphotransferase subunit DhaK: dhaK (BBEV_0421); phosphoenolpyruvate---glycerone phosphotransferase subunit DhaL: dhaL (BBEV_0422); phosphoenolpyruvate---glycerone phosphotransferase subunit DhaM: dhaM (BBEV_0423).
* D-Glyceraldehyde <=> D-Glycerate. D-Glyceraldehyde + NAD+ + H2O <=> D-Glycerate + NADH + H+ (R01752, EC 1.2.1.3). Catalysed by aldehyde dehydrogenase (NAD+): BBEV_2357.
* D-Glycerate => 2-Phospho-D-glycerate. D-Glycerate + ATP <=> 2-Phospho-D-glycerate + ADP (R08572, EC 2.7.1.165). Catalysed by glycerate 2-kinase: glxK (BBEV_2382).
* 3-Hydroxypropanal => Propane-1,3-diol. Propane-1,3-diol + NAD+ <=> 3-Hydroxypropanal + NADH + H+ (R03119, EC 1.1.1.202). Catalysed by 1,3-propanediol dehydrogenase: dhaT (BBEV_3202).
* Acyl-[acyl-carrier protein] => Acyl phosphate. Acyl-[acyl-carrier protein] + Orthophosphate <=> Acyl phosphate + Acyl-carrier protein (R12240, EC 2.3.1.274). Catalysed by phosphate acyltransferase: plsX (BBEV_1862).
